# Oxidative phosphorylation - Raphanus sativus (radish)
KEGG pathway rsz00190
Organism: Raphanus sativus (radish) (Eukaryotes > Plants > Eudicots > Mustard family)
Projected from a reference pathway through KEGG orthologs, so not all of it need apply to this organism.
Class: Metabolism > Energy metabolism

Reactions
Succinate + Quinone => Fumarate + Hydroquinone. Quinone + Succinate <=> Hydroquinone + Fumarate (R02164, EC 1.3.5.1). Catalysed by succinate dehydrogenase (ubiquinone) flavoprotein subunit: 108813127, 108827836, 108862210; succinate dehydrogenase (ubiquinone) iron-sulfur subunit: 108810800, 108828625, 108829599; succinate dehydrogenase (ubiquinone) cytochrome b560 subunit: 108842678.
Ubiquinone + NADH + H+ => Ubiquinol + NAD+. Ubiquinone + NADH + H+ + 4 H+ <=> Ubiquinol + NAD+ + 4 H+ (R11945, EC 7.1.1.2). Catalysed by NADH-ubiquinone oxidoreductase chain 1: nad1 (13630174); NADH-ubiquinone oxidoreductase chain 2: nad2 (13630161); NADH-ubiquinone oxidoreductase chain 3: nad3 (13630152); NADH-ubiquinone oxidoreductase chain 4: nad4 (13630146); NADH-ubiquinone oxidoreductase chain 4L: nad4L (13630126); NADH-ubiquinone oxidoreductase chain 5: nad5 (13630175); NADH-ubiquinone oxidoreductase chain 6: nad6 (13630170); NADH dehydrogenase (ubiquinone) Fe-S protein 1: 108854535; NADH dehydrogenase (ubiquinone) Fe-S protein 2: nad7 (13630128); NADH dehydrogenase (ubiquinone) Fe-S protein 3: nad9 (13630145); NADH dehydrogenase (ubiquinone) Fe-S protein 7: 108816927, 108842848, 108847865, 130497938; NADH dehydrogenase (ubiquinone) Fe-S protein 8: 108828467, 108835073, 108841109; NADH dehydrogenase (ubiquinone) flavoprotein 1: 108817836, 108845826; NADH dehydrogenase (ubiquinone) flavoprotein 2: 108828046, 108833208, 108847116; NAD(P)H-quinone oxidoreductase subunit 1: ndhA (19816422); NAD(P)H-quinone oxidoreductase subunit 2: 130511268, ndhB (19816401), ndhB (19816436); NAD(P)H-quinone oxidoreductase subunit 3: ndhC (19816354); NAD(P)H-quinone oxidoreductase subunit 4: ndhD (19816417); NAD(P)H-quinone oxidoreductase subunit 4L: ndhE (19816419); NAD(P)H-quinone oxidoreductase subunit 5: ndhF (19816413); NAD(P)H-quinone oxidoreductase subunit 6: ndhG (19816420); NAD(P)H-quinone oxidoreductase subunit H: ndhH (19816423); NAD(P)H-quinone oxidoreductase subunit I: ndhI (19816421); NAD(P)H-quinone oxidoreductase subunit J: ndhJ (19816352); NAD(P)H-quinone oxidoreductase subunit K: ndhK (19816353).
Ubiquinone + Succinate <=> Ubiquinol + Fumarate (R13223, EC 1.3.5.1). Catalysed by succinate dehydrogenase (ubiquinone) flavoprotein subunit: 108813127, 108827836, 108862210; succinate dehydrogenase (ubiquinone) iron-sulfur subunit: 108810800, 108828625, 108829599.

Other genes on the map
108817305: cytochrome b-c1 complex subunit Rieske-2, mitochondrial [K00411; EC 7.1.1.8]
108817381: cytochrome b-c1 complex subunit Rieske-2, mitochondrial-like [K00411; EC 7.1.1.8]
108842383: cytochrome b-c1 complex subunit Rieske-2, mitochondrial [K00411; EC 7.1.1.8]
108842384: cytochrome b-c1 complex subunit Rieske-2, mitochondrial [K00411; EC 7.1.1.8]
108844586: cytochrome b-c1 complex subunit Rieske-2, mitochondrial-like [K00411; EC 7.1.1.8]
cob (13630153): ubiquinol-cytochrome c reductase cytochrome b subunit [K00412]
108813841: cytochrome c1 1, heme protein, mitochondrial [K00413]
108813396: ubiquinol-cytochrome c reductase subunit 6 [K00416]
108839782: cytochrome b-c1 complex subunit 7-1, mitochondrial [K00417]
108819262: cytochrome b-c1 complex subunit 9, mitochondrial [K00419]
108805131: soluble inorganic pyrophosphatase 1 [K01507; EC 3.6.1.1]
108806794: soluble inorganic pyrophosphatase 2 [K01507; EC 3.6.1.1]
108809874: soluble inorganic pyrophosphatase 3 [K01507; EC 3.6.1.1]
108814147: soluble inorganic pyrophosphatase 6, chloroplastic [K01507; EC 3.6.1.1]
108823650: soluble inorganic pyrophosphatase 1 [K01507; EC 3.6.1.1]
108823763: soluble inorganic pyrophosphatase 1 [K01507; EC 3.6.1.1]
108824196: soluble inorganic pyrophosphatase 2 [K01507; EC 3.6.1.1]
108829426: soluble inorganic pyrophosphatase 6, chloroplastic [K01507; EC 3.6.1.1]
108844519: soluble inorganic pyrophosphatase 6, chloroplastic [K01507; EC 3.6.1.1]
108849203: soluble inorganic pyrophosphatase 4 [K01507; EC 3.6.1.1]
108852592: soluble inorganic pyrophosphatase 3 [K01507; EC 3.6.1.1]
108857097: soluble inorganic pyrophosphatase 4 [K01507; EC 3.6.1.1]
108860660: soluble inorganic pyrophosphatase 1-like [K01507; EC 3.6.1.1]
108862610: soluble inorganic pyrophosphatase 1 [K01507; EC 3.6.1.1]
108812205: ATPase 1, plasma membrane-type [K01535; EC 7.1.2.1]
108812333: ATPase 8, plasma membrane-type [K01535; EC 7.1.2.1]
108813345: ATPase 5, plasma membrane-type isoform X1 [K01535; EC 7.1.2.1]
108814835: LOW QUALITY PROTEIN: ATPase 9, plasma membrane-type [K01535; EC 7.1.2.1]
108818782: ATPase 10, plasma membrane-type [K01535; EC 7.1.2.1]
108819180: ATPase 2, plasma membrane-type [K01535; EC 7.1.2.1]
108824273: ATPase 9, plasma membrane-type [K01535; EC 7.1.2.1]
108827350: ATPase 3, plasma membrane-type isoform X1 [K01535; EC 7.1.2.1]
108827699: ATPase 1, plasma membrane-type [K01535; EC 7.1.2.1]
108829053: ATPase 11, plasma membrane-type isoform X1 [K01535; EC 7.1.2.1]
108830763: ATPase 2, plasma membrane-type-like [K01535; EC 7.1.2.1]
108830764: ATPase 2, plasma membrane-type-like [K01535; EC 7.1.2.1]
108832141: ATPase 2, plasma membrane-type-like [K01535; EC 7.1.2.1]
108842177: ATPase 2, plasma membrane-type [K01535; EC 7.1.2.1]
108842352: ATPase 3, plasma membrane-type [K01535; EC 7.1.2.1]
108851401: ATPase 2, plasma membrane-type [K01535; EC 7.1.2.1]
108859665: ATPase 1, plasma membrane-type-like [K01535; EC 7.1.2.1]
108859754: ATPase 7, plasma membrane-type isoform X1 [K01535; EC 7.1.2.1]
108860382: ATPase 6, plasma membrane-type [K01535; EC 7.1.2.1]
130502225: ATPase 11, plasma membrane-type isoform X1 [K01535; EC 7.1.2.1]
130504251: ATPase 10, plasma membrane-type [K01535; EC 7.1.2.1]
130510694: ATPase 2, plasma membrane-type-like [K01535; EC 7.1.2.1]
atpI (19816325): ATP synthase CF0 A subunit [K02108]
108842975: F-type H+-transporting ATPase subunit b [K02109]
atp8 (13630173): F-type H+-transporting ATPase subunit b [K02109]
atpF (19816323): F-type H+-transporting ATPase subunit b [K02109]
atpH (19816324): F-type H+-transporting ATPase subunit c [K02110]
aptA (19816322): ATP synthase CF1 alpha subunit [K02111; EC 7.1.2.2, 7.2.2.1]
atpB (19816358): ATP synthase CF1 beta subunit [K02112; EC 7.1.2.2, 7.2.2.1]
108813215: F-type H+-transporting ATPase subunit delta [K02113]
108839166: F-type H+-transporting ATPase subunit delta [K02113]
108844165: F-type H+-transporting ATPase subunit delta [K02113]
108849408: F-type H+-transporting ATPase subunit delta [K02113]
atpE (19816357): F-type H+-transporting ATPase subunit epsilon [K02114]
108822186: F-type H+-transporting ATPase subunit gamma [K02115]
108828726: F-type H+-transporting ATPase subunit gamma [K02115]
108846793: F-type H+-transporting ATPase subunit gamma [K02115]
130500321: F-type H+-transporting ATPase subunit gamma [K02115]
atp6 (13630167): F-type H+-transporting ATPase subunit a [K02126]
atp9 (13630134): F-type H+-transporting ATPase subunit c [K02128]
atp9 (13630155): F-type H+-transporting ATPase subunit c [K02128]
atp1 (13630159): F-type H+-transporting ATPase subunit alpha [K02132]
108815214: LOW QUALITY PROTEIN: ATP synthase subunit beta-2, mitochondrial [K02133; EC 7.1.2.2]
108818067: ATP synthase subunit beta-1, mitochondrial [K02133; EC 7.1.2.2]
108842691: ATP synthase subunit beta-1, mitochondrial [K02133; EC 7.1.2.2]
108843129: ATP synthase subunit beta-1, mitochondrial-like [K02133; EC 7.1.2.2]
108847784: ATP synthase subunit beta-1, mitochondrial [K02133; EC 7.1.2.2]
108847880: ATP synthase subunit beta-3, mitochondrial [K02133; EC 7.1.2.2]
108830499: ATP synthase subunit epsilon, mitochondrial [K02135]
130496858: ATP synthase subunit epsilon, mitochondrial [K02135]
108812948: ATP synthase subunit gamma, mitochondrial [K02136]
108834734: ATP synthase subunit d, mitochondrial [K02138]
108849024: ATP synthase subunit d, mitochondrial [K02138]
108819842: uncharacterized protein LOC108819842 [K02140]
108842945: V-type proton ATPase subunit H [K02144]
108855210: V-type proton ATPase subunit H [K02144]
108817572: V-type proton ATPase catalytic subunit A-like [K02145; EC 7.1.2.2]
108828134: V-type proton ATPase catalytic subunit A [K02145; EC 7.1.2.2]
108828574: V-type proton ATPase catalytic subunit A [K02145; EC 7.1.2.2]
108806086: V-type proton ATPase subunit C [K02148]
108818321: V-type proton ATPase subunit D isoform X1 [K02149]
108856305: V-type proton ATPase subunit D [K02149]
108823693: V-type proton ATPase subunit E1 [K02150]
108823914: V-type proton ATPase subunit E3 [K02150]
108846080: V-type proton ATPase subunit F [K02151]
108811560: V-type proton ATPase subunit G1 isoform X2 [K02152]
108819471: V-type proton ATPase subunit e2 [K02153]
108829308: V-type proton ATPase subunit e1 [K02153]
108847712: V-type proton ATPase subunit e1 [K02153]
108834925: V-type proton ATPase subunit a2 [K02154]
108806837: V-type proton ATPase subunit c2 [K02155]
108819000: V-type proton ATPase subunit c1 [K02155]
108848808: V-type proton ATPase subunit c1 [K02155]
108851313: V-type proton ATPase subunit c1 [K02155]
cox1 (13630165): cytochrome c oxidase subunit 1 [K02256; EC 7.1.1.9]
108855878: protoheme IX farnesyltransferase, mitochondrial [K02257; EC 2.5.1.141]
108828309: cytochrome c oxidase assembly protein COX15 [K02259; EC 1.17.99.9]
108809743: cytochrome c oxidase copper chaperone 1 [K02260]
cox2 (13630169): cytochrome c oxidase subunit 2 [K02261]
cox3 (13630160): cytochrome c oxidase subunit 3 [K02262]
108861361: cytochrome c oxidase subunit 5b-1, mitochondrial isoform X1 [K02265]
108863094: cytochrome c oxidase subunit 5b-1, mitochondrial [K02265]
108855806: cytochrome c oxidase subunit 6b-3 [K02267]
130505290: putative cytochrome c oxidase subunit 6b-like [K02267]
130508155: cytochrome c oxidase subunit 6b-3 [K02267]
108822713: V-type proton ATPase subunit c''2 [K03661]
108809712: internal alternative NAD(P)H-ubiquinone oxidoreductase A1, mitochondrial [K03885; EC 1.6.5.9]
108816535: LOW QUALITY PROTEIN: external alternative NAD(P)H-ubiquinone oxidoreductase B1, mitochondrial [K03885; EC 1.6.5.9]
108822112: internal alternative NAD(P)H-ubiquinone oxidoreductase A1, mitochondrial [K03885; EC 1.6.5.9]
108827510: external alternative NAD(P)H-ubiquinone oxidoreductase B2, mitochondrial [K03885; EC 1.6.5.9]
108844706: internal alternative NAD(P)H-ubiquinone oxidoreductase A2, mitochondrial [K03885; EC 1.6.5.9]
108845598: external alternative NAD(P)H-ubiquinone oxidoreductase B4, mitochondrial [K03885; EC 1.6.5.9]
108848585: external alternative NAD(P)H-ubiquinone oxidoreductase B1, mitochondrial [K03885; EC 1.6.5.9]
130498852: internal alternative NAD(P)H-ubiquinone oxidoreductase A1, mitochondrial [K03885; EC 1.6.5.9]
130500987: LOW QUALITY PROTEIN: external alternative NAD(P)H-ubiquinone oxidoreductase B4, mitochondrial-like [K03885; EC 1.6.5.9]
130505388: external alternative NAD(P)H-ubiquinone oxidoreductase B1, mitochondrial isoform X1 [K03885; EC 1.6.5.9]
130509198: internal alternative NAD(P)H-ubiquinone oxidoreductase A2, mitochondrial [K03885; EC 1.6.5.9]
130509645: internal alternative NAD(P)H-ubiquinone oxidoreductase A1, mitochondrial [K03885; EC 1.6.5.9]
108809164: NADH dehydrogenase [ubiquinone] iron-sulfur protein 6, mitochondrial [K03939]
108839956: NADH dehydrogenase [ubiquinone] 1 alpha subcomplex subunit 8-B [K03952]
130509386: NADH dehydrogenase [ubiquinone] 1 alpha subcomplex subunit 8-B-like [K03952]
108817857: acyl carrier protein 2, mitochondrial [K03955]
108844702: LOW QUALITY PROTEIN: acyl carrier protein 1, mitochondrial [K03955]
108819494: NADH dehydrogenase [ubiquinone] 1 beta subcomplex subunit 9 [K03965]
108838674: cytochrome c [K08738]
108847808: cytochrome c-2 [K08738]
108859205: probable NADH dehydrogenase [ubiquinone] 1 alpha subcomplex subunit 12 [K11352]

Modules complete in this genome
NADH:ubiquinone oxidoreductase, mitochondria (M00142)
NADH dehydrogenase (ubiquinone) Fe-S protein/flavoprotein complex, mitochondria (M00143)
NAD(P)H:quinone oxidoreductase, chloroplasts and cyanobacteria (M00145)
Cytochrome bc1 complex respiratory unit (M00151)
F-type ATPase, prokaryotes and chloroplasts (M00157)
